L-serine biosynthesis in Nocardia otitidiscaviarum

Class: Amino-acid biosynthesis. Proteins placed by automatic annotation (unreviewed entries).

Sub-pathway: L-serine from 3-phospho-D-glycerate
Step 1 of 3: phosphoglycerate dehydrogenase (EC 1.1.1.95); 2-oxoglutarate reductase (EC 1.1.1.399). Genes: serA (NCTC1934_03589, A0A378YR33)
  (2R)-3-phosphoglycerate + NAD(+) = 3-phosphooxypyruvate + NADH + H(+) [RHEA:12641]
  (R)-2-hydroxyglutarate + NAD(+) = 2-oxoglutarate + NADH + H(+) [RHEA:49612]
Step 2 of 3: phosphoserine transaminase (EC 2.6.1.52). Genes: serC (NCTC1934_02439, A0A378YI96)
  O-phospho-L-serine + 2-oxoglutarate = 3-phosphooxypyruvate + L-glutamate [RHEA:14329]
  4-(phosphooxy)-L-threonine + 2-oxoglutarate = (R)-3-hydroxy-2-oxo-4-phosphooxybutanoate + L-glutamate [RHEA:16573]
Step 3 of 3: phosphoserine phosphatase (EC 3.1.3.3). Genes: serB_2 (NCTC1934_03497, A0A378YPM9)
  O-phospho-L-serine + H2O = L-serine + phosphate [RHEA:21208]
  O-phospho-D-serine + H2O = D-serine + phosphate [RHEA:24873]
